Organism: Shewanella psychrophila. Proteins placed by automatic annotation (unreviewed entries).

Sub-pathway: dTMP from thymine
Step 1 of 2: thymidine phosphorylase (EC 2.4.2.4); pyrimidine-nucleoside phosphorylase (EC 2.4.2.2). Genes: deoA (Sps_04234, A0A1S6HUV7)
  thymidine + phosphate = 2-deoxy-alpha-D-ribose 1-phosphate + thymine [RHEA:16037]

Pathway: dTMP biosynthesis via salvage pathway (pyrimidine metabolism) in Shewanella psychrophila.
